Pyridoxal 5'-phosphate salvage in Steccherinum ochraceum

Class: Cofactor metabolism. Proteins placed by automatic annotation (unreviewed entries).

Other members. Genes: EIP91_002881 (A0A4R0RV56)
